# Fatty acid biosynthesis - Campylobacter pinnipediorum
KEGG pathway cpin00061
Organism: Campylobacter pinnipediorum (Prokaryotes > Bacteria > Campylobacterota > Campylobacter)
The steps and any description are KEGG's general ones. This genome's genes are matched to them by orthology.
Class: Metabolism > Lipid metabolism

Fatty acid biosynthesis, elongation (module M00083, complete in this genome):
Step 1: Acetyl-[acyl-carrier protein] + Malonyl-[acyl-carrier protein] => Acetoacetyl-[acp]. Acetyl-[acyl-carrier protein] + Malonyl-[acyl-carrier protein] <=> Acetoacetyl-[acp] + CO2 + Acyl-carrier protein (R04355, EC 2.3.1.179). Catalysed by 3-oxoacyl-[acyl-carrier-protein] synthase II: fabF (CPIN18020_0144).
Step 2: Acetoacetyl-[acp] <=> (3R)-3-Hydroxybutanoyl-[acyl-carrier protein]. (3R)-3-Hydroxybutanoyl-[acyl-carrier protein] + NADP+ <=> Acetoacetyl-[acp] + NADPH + H+ (R04533, EC 1.1.1.100). Catalysed by 3-oxoacyl-[acyl-carrier protein] reductase: fabG (CPIN18020_0146).
Step 3: (3R)-3-Hydroxybutanoyl-[acyl-carrier protein] <=> But-2-enoyl-[acyl-carrier protein]. (3R)-3-Hydroxybutanoyl-[acyl-carrier protein] <=> But-2-enoyl-[acyl-carrier protein] + H2O (R04428, EC 4.2.1.59). Catalysed by 3-hydroxyacyl-[acyl-carrier-protein] dehydratase: fabZ (CPIN18020_1522).
Step 4: But-2-enoyl-[acyl-carrier protein] <=> Butyryl-[acp]. Butyryl-[acp] + NAD+ <=> But-2-enoyl-[acyl-carrier protein] + NADH + H+ (R04429, EC 1.3.1.9). Catalysed by enoyl-[acyl-carrier protein] reductase I: fabI (CPIN18020_0697). Alternatively: Butyryl-[acp] + NADP+ <=> But-2-enoyl-[acyl-carrier protein] + NADPH + H+ (R04430, EC 1.3.1.10). Catalysed by enoyl-[acyl-carrier protein] reductase I: fabI.
Step 5: Butyryl-[acp] + Malonyl-[acyl-carrier protein] => 3-Oxohexanoyl-[acp]. Butyryl-[acp] + Malonyl-[acyl-carrier protein] <=> 3-Oxohexanoyl-[acp] + CO2 + Acyl-carrier protein (R04952, EC 2.3.1.179). Catalysed by 3-oxoacyl-[acyl-carrier-protein] synthase II: fabF.
Step 6: 3-Oxohexanoyl-[acp] <=> (3R)-3-Hydroxyhexanoyl-[acyl-carrier protein]. (3R)-3-Hydroxyhexanoyl-[acyl-carrier protein] + NADP+ <=> 3-Oxohexanoyl-[acp] + NADPH + H+ (R04953, EC 1.1.1.100). Catalysed by 3-oxoacyl-[acyl-carrier protein] reductase: fabG.
Step 7: (3R)-3-Hydroxyhexanoyl-[acyl-carrier protein] <=> trans-Hex-2-enoyl-[acp]. (3R)-3-Hydroxyhexanoyl-[acyl-carrier protein] <=> trans-Hex-2-enoyl-[acp] + H2O (R04954, EC 4.2.1.59). Catalysed by 3-hydroxyacyl-[acyl-carrier-protein] dehydratase: fabZ.
Step 8: trans-Hex-2-enoyl-[acp] <=> Hexanoyl-[acp]. Hexanoyl-[acp] + NAD+ <=> trans-Hex-2-enoyl-[acp] + NADH + H+ (R04955, EC 1.3.1.9). Catalysed by enoyl-[acyl-carrier protein] reductase I: fabI. Alternatively: Hexanoyl-[acp] + NADP+ <=> trans-Hex-2-enoyl-[acp] + NADPH + H+ (R04956, EC 1.3.1.10). Catalysed by enoyl-[acyl-carrier protein] reductase I: fabI.
Step 9: Hexanoyl-[acp] + Malonyl-[acyl-carrier protein] => 3-Oxooctanoyl-[acp]. Hexanoyl-[acp] + Malonyl-[acyl-carrier protein] <=> 3-Oxooctanoyl-[acp] + CO2 + Acyl-carrier protein (R04957, EC 2.3.1.179). Catalysed by 3-oxoacyl-[acyl-carrier-protein] synthase II: fabF.
Step 10: 3-Oxooctanoyl-[acp] <=> (3R)-3-Hydroxyoctanoyl-[acyl-carrier protein]. (3R)-3-Hydroxyoctanoyl-[acyl-carrier protein] + NADP+ <=> 3-Oxooctanoyl-[acp] + NADPH + H+ (R04536, EC 1.1.1.100). Catalysed by 3-oxoacyl-[acyl-carrier protein] reductase: fabG.
Step 11: (3R)-3-Hydroxyoctanoyl-[acyl-carrier protein] <=> trans-Oct-2-enoyl-[acp]. (3R)-3-Hydroxyoctanoyl-[acyl-carrier protein] <=> trans-Oct-2-enoyl-[acp] + H2O (R04537, EC 4.2.1.59). Catalysed by 3-hydroxyacyl-[acyl-carrier-protein] dehydratase: fabZ.
Step 12: trans-Oct-2-enoyl-[acp] <=> Octanoyl-[acp]. Octanoyl-[acp] + NAD+ <=> trans-Oct-2-enoyl-[acp] + NADH + H+ (R04958, EC 1.3.1.9). Catalysed by enoyl-[acyl-carrier protein] reductase I: fabI. Alternatively: Octanoyl-[acp] + NADP+ <=> trans-Oct-2-enoyl-[acp] + NADPH + H+ (R04959, EC 1.3.1.10). Catalysed by enoyl-[acyl-carrier protein] reductase I: fabI.
Step 13: Octanoyl-[acp] + Malonyl-[acyl-carrier protein] => 3-Oxodecanoyl-[acp]. Octanoyl-[acp] + Malonyl-[acyl-carrier protein] <=> 3-Oxodecanoyl-[acp] + CO2 + Acyl-carrier protein (R04960, EC 2.3.1.179). Catalysed by 3-oxoacyl-[acyl-carrier-protein] synthase II: fabF.
Step 14: 3-Oxodecanoyl-[acp] <=> (3R)-3-Hydroxydecanoyl-[acyl-carrier protein]. (3R)-3-Hydroxydecanoyl-[acyl-carrier protein] + NADP+ <=> 3-Oxodecanoyl-[acp] + NADPH (R04534, EC 1.1.1.100). Catalysed by 3-oxoacyl-[acyl-carrier protein] reductase: fabG.
Step 15: (3R)-3-Hydroxydecanoyl-[acyl-carrier protein] <=> trans-Dec-2-enoyl-[acp]. (3R)-3-Hydroxydecanoyl-[acyl-carrier protein] <=> trans-Dec-2-enoyl-[acp] + H2O (R04535, EC 4.2.1.59). Catalysed by 3-hydroxyacyl-[acyl-carrier-protein] dehydratase: fabZ.
Step 16: trans-Dec-2-enoyl-[acp] <=> Decanoyl-[acp]. Decanoyl-[acp] + NAD+ <=> trans-Dec-2-enoyl-[acp] + NADH + H+ (R04961, EC 1.3.1.9). Catalysed by enoyl-[acyl-carrier protein] reductase I: fabI. Alternatively: Decanoyl-[acp] + NADP+ <=> trans-Dec-2-enoyl-[acp] + NADPH + H+ (R04962, EC 1.3.1.10). Catalysed by enoyl-[acyl-carrier protein] reductase I: fabI.
Step 17: Decanoyl-[acp] + Malonyl-[acyl-carrier protein] => 3-Oxododecanoyl-[acp]. Decanoyl-[acp] + Malonyl-[acyl-carrier protein] <=> 3-Oxododecanoyl-[acp] + CO2 + Acyl-carrier protein (R04963, EC 2.3.1.179). Catalysed by 3-oxoacyl-[acyl-carrier-protein] synthase II: fabF.
Step 18: 3-Oxododecanoyl-[acp] <=> (3R)-3-Hydroxydodecanoyl-[acyl-carrier protein]. (3R)-3-Hydroxydodecanoyl-[acyl-carrier protein] + NADP+ <=> 3-Oxododecanoyl-[acp] + NADPH + H+ (R04964, EC 1.1.1.100). Catalysed by 3-oxoacyl-[acyl-carrier protein] reductase: fabG.
Step 19: (3R)-3-Hydroxydodecanoyl-[acyl-carrier protein] <=> trans-Dodec-2-enoyl-[acp]. (3R)-3-Hydroxydodecanoyl-[acyl-carrier protein] <=> trans-Dodec-2-enoyl-[acp] + H2O (R04965, EC 4.2.1.59). Catalysed by 3-hydroxyacyl-[acyl-carrier-protein] dehydratase: fabZ.
Step 20: trans-Dodec-2-enoyl-[acp] <=> Dodecanoyl-[acyl-carrier protein]. Dodecanoyl-[acyl-carrier protein] + NAD+ <=> trans-Dodec-2-enoyl-[acp] + NADH + H+ (R04724, EC 1.3.1.9). Catalysed by enoyl-[acyl-carrier protein] reductase I: fabI. Alternatively: Dodecanoyl-[acyl-carrier protein] + NADP+ <=> trans-Dodec-2-enoyl-[acp] + NADPH + H+ (R04725, EC 1.3.1.10). Catalysed by enoyl-[acyl-carrier protein] reductase I: fabI.
Step 21: Dodecanoyl-[acyl-carrier protein] + Malonyl-[acyl-carrier protein] => 3-Oxotetradecanoyl-[acp]. Dodecanoyl-[acyl-carrier protein] + Malonyl-[acyl-carrier protein] <=> 3-Oxotetradecanoyl-[acp] + CO2 + Acyl-carrier protein (R04726, EC 2.3.1.179). Catalysed by 3-oxoacyl-[acyl-carrier-protein] synthase II: fabF.
Step 22: 3-Oxotetradecanoyl-[acp] <=> (3R)-3-Hydroxytetradecanoyl-[acyl-carrier protein]. (3R)-3-Hydroxytetradecanoyl-[acyl-carrier protein] + NADP+ <=> 3-Oxotetradecanoyl-[acp] + NADPH + H+ (R04566, EC 1.1.1.100). Catalysed by 3-oxoacyl-[acyl-carrier protein] reductase: fabG.
Step 23: (3R)-3-Hydroxytetradecanoyl-[acyl-carrier protein] <=> trans-Tetradec-2-enoyl-[acp]. (3R)-3-Hydroxytetradecanoyl-[acyl-carrier protein] <=> trans-Tetradec-2-enoyl-[acp] + H2O (R04568, EC 4.2.1.59). Catalysed by 3-hydroxyacyl-[acyl-carrier-protein] dehydratase: fabZ.
Step 24: trans-Tetradec-2-enoyl-[acp] <=> Tetradecanoyl-[acp]. Tetradecanoyl-[acp] + NAD+ <=> trans-Tetradec-2-enoyl-[acp] + NADH + H+ (R04966, EC 1.3.1.9). Catalysed by enoyl-[acyl-carrier protein] reductase I: fabI. Alternatively: Tetradecanoyl-[acp] + NADP+ <=> trans-Tetradec-2-enoyl-[acp] + NADPH + H+ (R04967, EC 1.3.1.10). Catalysed by enoyl-[acyl-carrier protein] reductase I: fabI.
Step 25: Tetradecanoyl-[acp] + Malonyl-[acyl-carrier protein] => 3-Oxohexadecanoyl-[acp]. Tetradecanoyl-[acp] + Malonyl-[acyl-carrier protein] <=> 3-Oxohexadecanoyl-[acp] + CO2 + Acyl-carrier protein (R04968, EC 2.3.1.179). Catalysed by 3-oxoacyl-[acyl-carrier-protein] synthase II: fabF.
Step 26: 3-Oxohexadecanoyl-[acp] <=> (3R)-3-Hydroxypalmitoyl-[acyl-carrier protein]. (3R)-3-Hydroxypalmitoyl-[acyl-carrier protein] + NADP+ <=> 3-Oxohexadecanoyl-[acp] + NADPH + H+ (R04543, EC 1.1.1.100). Catalysed by 3-oxoacyl-[acyl-carrier protein] reductase: fabG.
Step 27: (3R)-3-Hydroxypalmitoyl-[acyl-carrier protein] <=> trans-Hexadec-2-enoyl-[acp]. (3R)-3-Hydroxypalmitoyl-[acyl-carrier protein] <=> trans-Hexadec-2-enoyl-[acp] + H2O (R04544, EC 4.2.1.59). Catalysed by 3-hydroxyacyl-[acyl-carrier-protein] dehydratase: fabZ.
Step 28: trans-Hexadec-2-enoyl-[acp] <=> Hexadecanoyl-[acp]. Hexadecanoyl-[acp] + NAD+ <=> trans-Hexadec-2-enoyl-[acp] + NADH + H+ (R04969, EC 1.3.1.9). Catalysed by enoyl-[acyl-carrier protein] reductase I: fabI. Alternatively: Hexadecanoyl-[acp] + NADP+ <=> trans-Hexadec-2-enoyl-[acp] + NADPH + H+ (R04970, EC 1.3.1.10). Catalysed by enoyl-[acyl-carrier protein] reductase I: fabI.

Fatty acid biosynthesis, initiation (module M00082, complete in this genome):
Step 1: Acetyl-CoA <=> Malonyl-CoA. ATP + Acetyl-CoA + HCO3- <=> ADP + Orthophosphate + Malonyl-CoA (R00742, EC 6.4.1.2). Catalysed by acetyl-CoA carboxylase, biotin carboxylase subunit: accC (CPIN18020_0087); acetyl-CoA carboxylase carboxyl transferase subunit alpha: accA (CPIN18020_0143); acetyl-CoA carboxylase carboxyl transferase subunit beta: accD (CPIN18020_1195); acetyl-CoA carboxylase biotin carboxyl carrier protein: accB (CPIN18020_0088).
Step 2: Malonyl-CoA => Malonyl-[acyl-carrier protein]. Malonyl-CoA + Acyl-carrier protein <=> CoA + Malonyl-[acyl-carrier protein] (R01626, EC 2.3.1.39). Catalysed by [acyl-carrier-protein] S-malonyltransferase: fabD (CPIN18020_1201).
Step 3: From the substrate of step 1: Acetyl-CoA => Acetyl-[acyl-carrier protein]. Reaction R01624. No gene is listed for this step.
Step 4: Acetyl-[acyl-carrier protein] + Malonyl-[acyl-carrier protein] => Acetoacetyl-[acp]. Reaction R04355 (fabF), as in step 1 of module M00083.
- Alternative to steps 3-4: Acetyl-CoA + Malonyl-[acyl-carrier protein] => Acetoacetyl-[acp]. Acetyl-CoA + Malonyl-[acyl-carrier protein] <=> Acetoacetyl-[acp] + CoA + CO2 (R10707, EC 2.3.1.180). Catalysed by 3-oxoacyl-[acyl-carrier-protein] synthase III: fabH (CPIN18020_0406), CPIN18020_1626.

Further reactions:
- Hexadecanoic acid => Palmitoyl-CoA. ATP + Hexadecanoic acid + CoA <=> AMP + Palmitoyl-CoA + Diphosphate (R01280, EC 6.2.1.3). Catalysed by long-chain-fatty-acid---CoA ligase: CPIN18020_1579.
- Acyl-[acyl-carrier protein] + Malonyl-[acyl-carrier protein] => 3-Oxoacyl-[acyl-carrier protein]. Acyl-[acyl-carrier protein] + Malonyl-[acyl-carrier protein] <=> 3-Oxoacyl-[acyl-carrier protein] + CO2 + Acyl-carrier protein (R02768, EC 2.3.1.179). Catalysed by 3-oxoacyl-[acyl-carrier-protein] synthase II: fabF.
- 3-Oxoacyl-[acyl-carrier protein] <=> (3R)-3-Hydroxyacyl-[acyl-carrier protein]. (3R)-3-Hydroxyacyl-[acyl-carrier protein] + NADP+ <=> 3-Oxoacyl-[acyl-carrier protein] + NADPH + H+ (R02767, EC 1.1.1.100). Catalysed by 3-oxoacyl-[acyl-carrier protein] reductase: fabG.
- (3R)-3-Hydroxyacyl-[acyl-carrier protein] <=> trans-2,3-Dehydroacyl-[acyl-carrier protein]. (3R)-3-Hydroxyacyl-[acyl-carrier protein] <=> trans-2,3-Dehydroacyl-[acyl-carrier protein] + H2O (R10208, EC 4.2.1.59). Catalysed by 3-hydroxyacyl-[acyl-carrier-protein] dehydratase: fabZ.
- trans-2,3-Dehydroacyl-[acyl-carrier protein] <=> Acyl-[acyl-carrier protein]. Acyl-[acyl-carrier protein] + NAD+ <=> trans-2,3-Dehydroacyl-[acyl-carrier protein] + NADH + H+ (R01403, EC 1.3.1.9). Catalysed by enoyl-[acyl-carrier protein] reductase I: fabI.
- trans-2,3-Dehydroacyl-[acyl-carrier protein] <=> Acyl-[acyl-carrier protein]. Acyl-[acyl-carrier protein] + NADP+ <=> trans-2,3-Dehydroacyl-[acyl-carrier protein] + NADPH + H+ (R01404, EC 1.3.1.10). Catalysed by enoyl-[acyl-carrier protein] reductase I: fabI.
- Hexadecanoyl-[acp] + Malonyl-[acyl-carrier protein] => 3-Oxostearoyl-[acp]. Hexadecanoyl-[acp] + Malonyl-[acyl-carrier protein] <=> 3-Oxostearoyl-[acp] + Acyl-carrier protein + CO2 (R07762, EC 2.3.1.179). Catalysed by 3-oxoacyl-[acyl-carrier-protein] synthase II: fabF.
- 3-Oxostearoyl-[acp] <=> (3R)-3-Hydroxyoctadecanoyl-[acyl-carrier protein]. 3-Oxostearoyl-[acp] + NADPH + H+ <=> (3R)-3-Hydroxyoctadecanoyl-[acyl-carrier protein] + NADP+ (R07763, EC 1.1.1.100). Catalysed by 3-oxoacyl-[acyl-carrier protein] reductase: fabG.
- (3R)-3-Hydroxyoctadecanoyl-[acyl-carrier protein] <=> (2E)-Octadecenoyl-[acp]. (3R)-3-Hydroxyoctadecanoyl-[acyl-carrier protein] <=> (2E)-Octadecenoyl-[acp] + H2O (R07764, EC 2.3.1.-, 4.2.1.-). Catalysed by 3-hydroxyacyl-[acyl-carrier-protein] dehydratase: fabZ.
- (2E)-Octadecenoyl-[acp] <=> Octadecanoyl-[acyl-carrier protein]. (2E)-Octadecenoyl-[acp] + NADH + H+ <=> Octadecanoyl-[acyl-carrier protein] + NAD+ (R07765, EC 1.3.1.9). Catalysed by enoyl-[acyl-carrier protein] reductase I: fabI.
- Long-chain fatty acid => Long-chain acyl-CoA. ATP + Long-chain fatty acid + CoA <=> AMP + Diphosphate + Long-chain acyl-CoA (R00390, EC 6.2.1.3). Catalysed by long-chain-fatty-acid---CoA ligase: CPIN18020_1579.

Other genes on the map:
- CPIN18020_1625: hypothetical protein [K02078]
- acpP (CPIN18020_0145): acyl carrier protein [K02078]

Modules complete in this genome:
- beta-Oxidation, acyl-CoA synthesis (M00086)
- Fatty acid biosynthesis, initiation (M00082)
- Fatty acid biosynthesis, elongation (M00083)
